Organism: Oryza barthii
Source: PlantRegMap
Method: promoter scan with the factor's binding motif, no further support

Genes with the motif in their promoter (238):
EPlOBAG00000000089, EPlOBAG00000000398, EPlOBAG00000000543, EPlOBAG00000000553, EPlOBAG00000000666, EPlOBAG00000000764, EPlOBAG00000001401, EPlOBAG00000001946, EPlOBAG00000002293, OBART01G01270, OBART01G01900, OBART01G02450, OBART01G03180, OBART01G03710, OBART01G07160, OBART01G08020, OBART01G08280, OBART01G09150, OBART01G12050, OBART01G12450, OBART01G14310, OBART01G14330, OBART01G15600, OBART01G15670, OBART01G18720,
OBART01G19610, OBART01G19700, OBART01G23600, OBART01G25360, OBART01G27190, OBART01G27870, OBART01G31360, OBART01G32190, OBART01G32480, OBART01G35550, OBART01G35630, OBART01G35910, OBART01G44580, OBART01G45100, OBART02G01760, OBART02G04320, OBART02G04980, OBART02G05390, OBART02G08620, OBART02G09060, OBART02G11840, OBART02G12110, OBART02G12510, OBART02G12640, OBART02G15480,
OBART02G19180, OBART02G20460, OBART02G20580, OBART02G21420, OBART02G21990, OBART02G22220, OBART02G22280, OBART02G22350, OBART02G22970, OBART02G25480, OBART02G26630, OBART02G27490, OBART02G28270, OBART02G28340, OBART02G33920, OBART02G34970, OBART03G00870, OBART03G07610, OBART03G09430, OBART03G10370, OBART03G11890, OBART03G12680, OBART03G14330, OBART03G17540, OBART03G19370,
OBART03G20020, OBART03G22710, OBART03G24490, OBART03G24810, OBART03G26710, OBART03G26980, OBART03G29000, OBART03G30020, OBART03G30690, OBART03G31500, OBART03G31880, OBART03G32280, OBART03G32800, OBART03G33030, OBART03G34410, OBART03G37910, OBART03G38380, OBART03G39670, OBART04G01060, OBART04G03120, OBART04G04070, OBART04G04230, OBART04G04840, OBART04G05760, OBART04G07050,
OBART04G07750, OBART04G07820, OBART04G08980, OBART04G10840, OBART04G12030, OBART04G14510, OBART04G16240, OBART04G17010, OBART04G17350, OBART04G17980, OBART04G18120, OBART04G18140, OBART04G20240, OBART04G20620, OBART04G20760, OBART04G25190, OBART04G25270, OBART04G25330, OBART04G25590, OBART04G26690, OBART04G27320, OBART04G27710, OBART04G29880, OBART04G29890, OBART04G30710,
OBART05G01310, OBART05G01950, OBART05G05500, OBART05G05670, OBART05G06300, OBART05G07130, OBART05G07660, OBART05G07980, OBART05G10110, OBART05G13450, OBART05G13690, OBART05G15070, OBART05G19810, OBART05G19870, OBART05G21220, OBART05G21790, OBART05G25640, OBART05G26880, OBART06G02630, OBART06G04020, OBART06G06190, OBART06G06680, OBART06G08760, OBART06G09810, OBART06G13150,
OBART06G13250, OBART06G18100, OBART06G18840, OBART06G19690, OBART06G20470, OBART06G20480, OBART06G21060, OBART06G21120, OBART06G21320, OBART07G00700, OBART07G01740, OBART07G04920, OBART07G05510, OBART07G06650, OBART07G06860, OBART07G07270, OBART07G07990, OBART07G09240, OBART07G09350, OBART07G12410, OBART07G13170, OBART07G15050, OBART07G15060, OBART07G15810, OBART07G18900,
OBART07G22450, OBART07G23120, OBART07G23740, OBART07G23750, OBART08G03790, OBART08G10540, OBART08G11310, OBART08G11450, OBART08G16390, OBART08G17720, OBART08G18450, OBART08G20340, OBART08G20990, OBART08G23810, OBART09G08250, OBART09G11540, OBART09G13120, OBART09G16360, OBART09G16370, OBART09G18850, OBART10G02140, OBART10G02160, OBART10G03390, OBART10G03690, OBART10G04740,
OBART10G05020, OBART10G06550, OBART10G08140, OBART10G09040, OBART10G11190, OBART10G12160, OBART10G15710, OBART10G16030, OBART10G19910, OBART11G01640, OBART11G04540, OBART11G10250, OBART11G12750, OBART11G13090, OBART11G14240, OBART11G19420, OBART11G20110, OBART11G20300, OBART11G20430, OBART11G22600, OBART11G22770, OBART12G00330, OBART12G03600, OBART12G04120, OBART12G04320,
OBART12G05090, OBART12G05180, OBART12G09160, OBART12G11010, OBART12G11420, OBART12G12690, OBART12G12810, OBART12G15280, OBART12G15330, OBART12G16010, OBART12G16730, OBART12G18830, OBART12G19000

Regulon: OBART07G08110 targets
